Murein Biosynthesis in Flavobacterium caeni CGMCC 1 7031
Subsystem of EMBL GEMs Flavobacterium caeni CGMCC 1 7031, a genome-scale metabolic model of Flavobacterium caeni CGMCC 1 7031. It holds 9 reactions and 6 genes.
The model file names no subsystems; reactions are grouped by the subsystem or pathway that their identifiers have in BiGG, VMH, KEGG or MetaCyc, so a group may be only a fragment of its pathway.

1. Murein D,D-carboxypeptidase (murein5p3p) (periplasm), EC 3.4.16.4
   H2O + Two linked disacharide pentapeptide and tripeptide murein units (uncrosslinked, middle of chain) -> D-Alanine + Two linked disacharide tetrapeptide and tripeptide murein units (uncrosslinked, middle of chain)  (periplasm)

2. Murein polymerizing transglycosylase
   2 Undecaprenyl-diphospho-N-acetylmuramoyl-(N-acetylglucosamine)-L-ala-D-glu-meso-2,6-diaminopimeloyl-D-ala-D-ala [cytosol] -> 2 H+ [cytosol] + 2 Undecaprenyl diphosphate [cytosol] + Two linked disacharide pentapeptide murein units (uncrosslinked, middle of chain) [periplasm]
   Genes: WP_091141098.1 or WP_091142098.1 or WP_091143096.1 or WP_091143817.1

3. Murein crosslinking transpeptidase 1A:(A2pm->D-ala) (periplasm)
   Two linked disacharide pentapeptide murein units (uncrosslinked, middle of chain) -> D-Alanine + Two disacharide linked murein units, pentapeptide crosslinked tetrapeptide (A2pm->D-ala) (middle of chain)  (periplasm)
   Genes: WP_091141771.1

4. Murein D,D-carboxypeptidase (murein5px4p) (periplasm), EC 3.4.16.4
   H2O + Two disacharide linked murein units, pentapeptide crosslinked tetrapeptide (A2pm->D-ala) (middle of chain) -> D-Alanine + Two disacharide linked murein units, tetrapeptide corsslinked tetrapeptide (A2pm->D-ala) (middle of chain)  (periplasm)

5. Murein crosslinking transpeptidase 1B:(A2pm->A2pm) (periplasm)
   Two linked disacharide pentapeptide murein units (uncrosslinked, middle of chain) -> D-Alanyl-D-alanine + Two disacharide linked murein units, pentapeptide corsslinked tripeptide (A2pm->A2pm) (middle of chain)  (periplasm)
   Genes: WP_091141771.1

6. Murein L,D-carboxypeptidase (murein5px3p) (periplasm), EC 3.4.17.13
   H2O + Two disacharide linked murein units, pentapeptide corsslinked tripeptide (A2pm->A2pm) (middle of chain) -> D-Alanyl-D-alanine + Two disacharide linked murein units, tripeptide crosslinked tripeptide (A2pm->A2pm) (middle of chain)  (periplasm)

7. Murein polymerizing transglycosylase 2 (three linked units)
   Undecaprenyl-diphospho-N-acetylmuramoyl-(N-acetylglucosamine)-L-ala-D-glu-meso-2,6-diaminopimeloyl-D-ala-D-ala [cytosol] + Two linked disacharide pentapeptide murein units (uncrosslinked, middle of chain) [periplasm] -> H+ [cytosol] + Undecaprenyl diphosphate [cytosol] + Three linked disacharide pentapeptide murein units (uncrosslinked, middle of chain) [periplasm]
   Genes: WP_091141184.1 or WP_091143817.1

8. Murein crosslinking transpeptidase 1A:(A2pm->D-ala) (periplasm)
   Three linked disacharide pentapeptide murein units (uncrosslinked, middle of chain) -> 2 D-Alanine + Three disacharide linked murein units (pentapeptide crosslinked tetrapeptide (A2pm->D-ala) tetrapeptide corsslinked tetrapeptide (A2pm->D-ala)) (middle of chain)  (periplasm)
   Genes: WP_091141771.1

9. Murein D,D-carboxypeptidase (murein5px4px4p) (periplasm), EC 3.4.16.4
   H2O + Three disacharide linked murein units (pentapeptide crosslinked tetrapeptide (A2pm->D-ala) tetrapeptide corsslinked tetrapeptide (A2pm->D-ala)) (middle of chain) -> D-Alanine + Three disacharide linked murein units (tetrapeptide crosslinked tetrapeptide (A2pm->D-ala) & tetrapeptide corsslinked tetrapeptide (A2pm->D-ala)) (middle of chain)  (periplasm)